# Craniosynostosis with Ectopia Lentis

Organism: Mus musculus
Source: Rat Genome Database disease ontology annotations
Evidence codes: ISO sequence orthology

Genes annotated directly (1):
- Adamtsl4 (ADAMTS-like 4): ISO from ClinVar PMID:20564469

Identifier: DOID:9000218
Parent terms: is a craniosynostosis; is a Ectopia Lentis
